Glycine, serine and threonine metabolism in Photobacterium phosphoreum
Subsystem of Photobacterium_phosphoreum_S39_bc34__testmultiplegenomes.RAST.fbamodel (TheMEMOLab/SalmonMicrobialGenomeAtlas_SMGA), a genome-scale metabolic model of Photobacterium phosphoreum. It holds 26 reactions and 37 genes.
The model file names no subsystems; reactions are grouped by the subsystem or pathway that their identifiers have in BiGG, VMH, KEGG or MetaCyc, so a group may be only a fragment of its pathway.

- ATP + L-Aspartate <=> ADP + 4-Phospho-L-aspartate in the cytosol_0. ATP:L-aspartate 4-phosphotransferase (EC 2.7.2.4), encoded by Photobacterium_phosphoreum_S39_bc34__testmultiplegenomes.RAST.CDS.2352 or Photobacterium_phosphoreum_S39_bc34__testmultiplegenomes.RAST.CDS.2047 or Photobacterium_phosphoreum_S39_bc34__testmultiplegenomes.RAST.CDS.2129 or Photobacterium_phosphoreum_S39_bc34__testmultiplegenomes.RAST.CDS.1417.
- NADPH + H+ + 4-Phospho-L-aspartate => NADP + Phosphate + L-Aspartate4-semialdehyde in the cytosol_0. L-Aspartate-4-semialdehyde:NADP+ oxidoreductase (phosphorylating) (EC 1.2.1.11), encoded by Photobacterium_phosphoreum_S39_bc34__testmultiplegenomes.RAST.CDS.2649 or Photobacterium_phosphoreum_S39_bc34__testmultiplegenomes.RAST.CDS.2745.
- NAD + L-Homoserine <=> NADH + H+ + L-Aspartate4-semialdehyde in the cytosol_0. L-Homoserine:NAD+ oxidoreductase (EC 1.1.1.3), encoded by Photobacterium_phosphoreum_S39_bc34__testmultiplegenomes.RAST.CDS.2047 or Photobacterium_phosphoreum_S39_bc34__testmultiplegenomes.RAST.CDS.1417.
- NADP + L-Homoserine <=> NADPH + H+ + L-Aspartate4-semialdehyde in the cytosol_0. L-Homoserine:NADP+ oxidoreductase (EC 1.1.1.3), encoded by Photobacterium_phosphoreum_S39_bc34__testmultiplegenomes.RAST.CDS.2047 or Photobacterium_phosphoreum_S39_bc34__testmultiplegenomes.RAST.CDS.1417.
- ATP + Glycerate => ADP + H+ + 3-Phosphoglycerate in the cytosol_0. ATP:(R)-glycerate 3-phosphotransferase (EC 2.7.1.31), encoded by Photobacterium_phosphoreum_S39_bc34__testmultiplegenomes.RAST.CDS.2235.
- NAD + 3-Phosphoglycerate <=> NADH + H+ + 3-Phosphonooxypyruvate in the cytosol_0. 3-Phospho-D-glycerate:NAD+ 2-oxidoreductase (EC 1.1.1.95), encoded by Photobacterium_phosphoreum_S39_bc34__testmultiplegenomes.RAST.CDS.2302 or Photobacterium_phosphoreum_S39_bc34__testmultiplegenomes.RAST.CDS.1677.
- 2-Oxoglutarate + phosphoserine <=> L-Glutamate + 3-Phosphonooxypyruvate in the cytosol_0. 3-Phosphoserine:2-oxoglutarate aminotransferase (EC 2.6.1.52), encoded by Photobacterium_phosphoreum_S39_bc34__testmultiplegenomes.RAST.CDS.819.
- H2O + O2 + Aminoacetone => NH3 + H2O2 + 2-Oxopropanal in the cytosol_0. Aminoacetone:oxygen oxidoreductase(deaminating)(flavin-containing) (EC 1.4.3.21, 1.4.3.4), encoded by Photobacterium_phosphoreum_S39_bc34__testmultiplegenomes.RAST.CDS.3554.
- NADP + Glycerate <=> NADPH + H+ + Hydroxypyruvate in the cytosol_0. D-Glycerate:NADP+ 2-oxidoreductase (EC 1.1.1.79, 1.1.1.81), encoded by Photobacterium_phosphoreum_S39_bc34__testmultiplegenomes.RAST.CDS.1537.
- Pyruvate + L-Serine <=> L-Alanine + Hydroxypyruvate in the cytosol_0. L-Serine:pyruvate aminotransferase (EC 2.6.1.51), encoded by Photobacterium_phosphoreum_S39_bc34__testmultiplegenomes.RAST.CDS.2130.
- NAD + Glycerate <=> NADH + H+ + Hydroxypyruvate in the cytosol_0. D Glycerate NAD plus 2 oxidoreductase (EC 1.1.1.26, 1.1.1.29, 1.1.1.81), encoded by Photobacterium_phosphoreum_S39_bc34__testmultiplegenomes.RAST.CDS.1537.
- ATP + L-Homoserine => ADP + H+ + O-Phospho-L-homoserine in the cytosol_0. ATP:L-homoserine O-phosphotransferase (EC 2.7.1.39), encoded by Photobacterium_phosphoreum_S39_bc34__testmultiplegenomes.RAST.CDS.1416.
- H2O + O-Phospho-L-homoserine => Phosphate + L-Threonine in the cytosol_0. O phospho L homoserine phosphate lyase adding waterL threonine forming (EC 4.2.3.1, 4.2.99.2), encoded by Photobacterium_phosphoreum_S39_bc34__testmultiplegenomes.RAST.CDS.1415.
- L-Threonine => NH3 + 2-Oxobutyrate in the cytosol_0. L threonine ammonia lyase 2 oxobutanoate forming (EC 4.3.1.19), encoded by Photobacterium_phosphoreum_S39_bc34__testmultiplegenomes.RAST.CDS.1819.
- NAD + L-Threonine <=> NADH + H+ + L-2-Amino-acetoacetate in the cytosol_0. L-Threonine:NAD+ oxidoreductase (EC 1.1.1.103), encoded by Photobacterium_phosphoreum_S39_bc34__testmultiplegenomes.RAST.CDS.536.
- L-Threonine <=> Glycine + Acetaldehyde in the cytosol_0. L threonine acetaldehyde lyase glycine forming (EC 4.1.2.5), encoded by Photobacterium_phosphoreum_S39_bc34__testmultiplegenomes.RAST.CDS.3626 or Photobacterium_phosphoreum_S39_bc34__testmultiplegenomes.RAST.CDS.3488.
- H2O + Glycine + 5-10-Methylenetetrahydrofolate <=> L-Serine + Tetrahydrofolate in the cytosol_0. 5,10-Methylenetetrahydrofolate:glycine hydroxymethyltransferase (EC 2.1.2.1), encoded by Photobacterium_phosphoreum_S39_bc34__testmultiplegenomes.RAST.CDS.1209.
- L-Serine => NH3 + Pyruvate in the cytosol_0. L-serine ammonia-lyase (EC 4.2.1.13, 4.3.1.17, 4.3.1.19), encoded by (Photobacterium_phosphoreum_S39_bc34__testmultiplegenomes.RAST.CDS.773 and Photobacterium_phosphoreum_S39_bc34__testmultiplegenomes.RAST.CDS.773) or Photobacterium_phosphoreum_S39_bc34__testmultiplegenomes.RAST.CDS.1819.
- L-Serine + Indoleglycerol phosphate => H2O + L-Tryptophan + Glyceraldehyde3-phosphate in the cytosol_0. L serine hydro lyase adding 1 C indol 3 ylglycerol 3 phosphate L tryptophan and glyceraldehyde 3 phosphate forming (EC 4.2.1.20), encoded by Photobacterium_phosphoreum_S39_bc34__testmultiplegenomes.RAST.CDS.850 and Photobacterium_phosphoreum_S39_bc34__testmultiplegenomes.RAST.CDS.849.
- Tetrahydrofolate + S-Aminomethyldihydrolipoylprotein => NH3 + 5-10-Methylenetetrahydrofolate + Dihydrolipolprotein in the cytosol_0. S aminomethyldihydrolipoylprotein 6S tetrahydrofolate aminomethyltransferase ammonia forming (EC 2.1.2.10), encoded by Photobacterium_phosphoreum_S39_bc34__testmultiplegenomes.RAST.CDS.3865 and (Photobacterium_phosphoreum_S39_bc34__testmultiplegenomes.RAST.CDS.3866 or Photobacterium_phosphoreum_S39_bc34__testmultiplegenomes.RAST.CDS.2309).
- Glycine + H+ + Lipoylprotein => CO2 + S-Aminomethyldihydrolipoylprotein in the cytosol_0. glycine lipoylprotein oxidoreductase decarboxylating and acceptor aminomethylating (EC 1.4.4.2), encoded by Photobacterium_phosphoreum_S39_bc34__testmultiplegenomes.RAST.CDS.3867.
- L-Allothreonine <=> Glycine + Acetaldehyde in the cytosol_0. L-Allothreonine acetaldehyde-lyase (EC 4.1.2.48, 4.1.2.49, 4.1.2.5), encoded by Photobacterium_phosphoreum_S39_bc34__testmultiplegenomes.RAST.CDS.3488 or Photobacterium_phosphoreum_S39_bc34__testmultiplegenomes.RAST.CDS.3626.
- Acetyl-CoA + Glycine => CoA + L-2-Amino-acetoacetate in the cytosol_0. Acetyl CoA glycine C acetyltransferase (EC 2.3.1.29), encoded by Photobacterium_phosphoreum_S39_bc34__testmultiplegenomes.RAST.CDS.537.
- Glycine + Succinyl-CoA + H+ => 5-Aminolevulinate + CoA + CO2 in the cytosol_0. Succinyl-CoA:glycine C-succinyl-transferase(decarboxylating) (EC 2.3.1.37), encoded by unknown gene.
- H2O + phosphoserine => Phosphate + L-Serine in the cytosol_0. O phospho L serine phosphohydrolase (EC 3.1.3.3), encoded by Photobacterium_phosphoreum_S39_bc34__testmultiplegenomes.RAST.CDS.3299 or Photobacterium_phosphoreum_S39_bc34__testmultiplegenomes.RAST.CDS.1338 or Photobacterium_phosphoreum_S39_bc34__testmultiplegenomes.RAST.CDS.1339.
- NAD + Choline <=> NADH + H+ + Betaine aldehyde in the cytosol_0. choline dehydrogenase (EC 1.1.1.1), encoded by Photobacterium_phosphoreum_S39_bc34__testmultiplegenomes.RAST.CDS.901 or Photobacterium_phosphoreum_S39_bc34__testmultiplegenomes.RAST.CDS.4295 or Photobacterium_phosphoreum_S39_bc34__testmultiplegenomes.RAST.CDS.861 or Photobacterium_phosphoreum_S39_bc34__testmultiplegenomes.RAST.CDS.2294 or Photobacterium_phosphoreum_S39_bc34__testmultiplegenomes.RAST.CDS.2283 or Photobacterium_phosphoreum_S39_bc34__testmultiplegenomes.RAST.CDS.4296.